Vitamin B2 metabolism in Bifidobacterium adolescentis ERR1022283
Subsystem of AGORA2 Bifidobacterium adolescentis ERR1022283, a genome-scale metabolic model of Bifidobacterium adolescentis ERR1022283, version 2.01. It holds 5 reactions and 4 genes.

reaction | equation | compartment | EC | gene rule | PMID
diaminohydroxyphosphoribosylaminopyrimidine deaminase | 2,5-Diamino-6-hydroxy-4-(5-phosphoribosylamino)-pyrimidine + H2O + H+ -> 5-Amino-6-(5-phosphoribosylamino)uracil + Ammonium | cytosol | 3.5.4.26 | ERR1022283.contigs.RAST.CDS.1573 and ERR1022283.contigs.RAST.CDS.1573 | -
5-amino-6-(5-phosphoribosylamino)uracil reductase | 5-Amino-6-(5-phosphoribosylamino)uracil + H+ + NADPH -> 5-Amino-6-(5-phosphoribitylamino)uracil + NADP+ | cytosol | 1.1.1.193 | ERR1022283.contigs.RAST.CDS.1573 | -
GTP diphosphokinase | ATP + GTP -> AMP + Guanosine 3-diphosphate 5-triphosphate + H+ | cytosol | 2.7.6.5 | ERR1022283.contigs.RAST.CDS.992 or ERR1022283.contigs.RAST.CDS.963 | -
Riboflavin Kinase | ATP + Riboflavin -> ADP + FMN + H+ | cytosol | 2.7.1.26 | ERR1022283.contigs.RAST.CDS.1627 and ERR1022283.contigs.RAST.CDS.1627 | -
FMN Adenylyltransferase | ATP + FMN + H+ -> FAD + Diphosphate | cytosol | 2.7.7.2 | ERR1022283.contigs.RAST.CDS.1627 and ERR1022283.contigs.RAST.CDS.1627 | -

Genes: ERR1022283.contigs.RAST.CDS.1573, ERR1022283.contigs.RAST.CDS.1627, ERR1022283.contigs.RAST.CDS.992, ERR1022283.contigs.RAST.CDS.963